One subsystem of Gut microbiome atlas model msp_0743, a genome-scale metabolic model of unclassified Bacteroidales (metagenomic species pangenome msp_0743): 15 reactions.
The model file names no subsystems; reactions are grouped by the subsystem or pathway that their identifiers have in BiGG, VMH, KEGG or MetaCyc, so a group may be only a fragment of its pathway.

- H2O + Chitobiose → 2 N-Acetyl-D-glucosamine in the cytosol. Hexosaminidase (EC 3.2.1.52), no gene assigned.
- UDP-N-acetylglucosamine ⇌ UDP-N-acetyl-D-galactosamine in the cytosol. UDP-N-acetyl-D-glucosamine 4-epimerase (EC 5.1.3.7), no gene assigned.
- H2O + 2 NAD + UDP-N-acetyl-D-galactosamine → 2 NADH + 3 H+ + UDP-N-acetyl-D-galactosaminuronic acid in the cytosol. rxn04703 (EC 1.1.1.-), no gene assigned.
- UDP-N-acetylglucosamine ⇌ UDP-N-acetyl-D-mannosamine in the cytosol. UDP-N-acetyl-D-glucosamine 2-epimerase (EC 5.1.3.14), no gene assigned.
- H2O + UDP-N-acetyl-D-mannosamine → UDP + N-Acetyl-D-mannosamine in the cytosol. rxn01953 (EC 3.1.4.-, 5.1.3.14), no gene assigned.
- UDP-N-acetylglucosamine + Phosphoenolpyruvate ⇌ Phosphate + H+ + UDP-N-acetylglucosamine enolpyruvate in the cytosol. Phosphoenolpyruvate:UDP-N-acetyl-D-glucosamine (EC 2.5.1.7), no gene assigned.
- NADH + H+ + UDP-N-acetylglucosamine enolpyruvate → NAD + UDP-MurNAc in the cytosol. UDP-N-acetylmuramate:NADP+ oxidoreductase (EC 1.1.1.158), no gene assigned.
- NADPH + H+ + UDP-N-acetylglucosamine enolpyruvate → NADP + UDP-MurNAc in the cytosol. UDP-N-acetylmuramate:NADP+ oxidoreductase (EC 1.1.1.158), no gene assigned.
- D-Glucosamine1-phosphate ⇌ D-Glucosamine phosphate in the cytosol. D-Glucosamine 1-phosphate 1,6-phosphomutase (EC 5.4.2.10, 5.4.2.2), no gene assigned.
- H2O + D-Glucosamine phosphate ⇌ NH3 + D-fructose-6-phosphate in the cytosol. D-Glucosamine-6-phosphate ketol-isomerase(deaminating) (EC 3.5.99.6), no gene assigned.
- Acetyl-CoA + D-Glucosamine1-phosphate → CoA + H+ + N-Acetyl-D-glucosamine1-phosphate in the cytosol. Acetyl-CoA:D-glucosamine-1-phosphate N-acetyltransferase (EC 2.3.1.157, 2.3.1.4), no gene assigned.
- 2-Oxoglutarate + UDP-L-Ara4N → L-Glutamate + UDP-L-Ara4O in the cytosol. rxn07474 (EC 2.6.1.-), no gene assigned.
- Undecaprenylphosphate + UDP-L-Ara4FN ⇌ UDP + Undecaprenyl phosphate alpha-L-Ara4FN in the cytosol. rxn07476 (EC 2.7.8.-), no gene assigned.
- H2O + MurNAc 6-phosphate → D-Lactate + N-Acetyl-D-glucosamine 6-phosphate in the cytosol. N-acetylmuramate 6-phosphate hydrolase (EC 4.2.1.126), no gene assigned.
- N-Acetyl-D-glucosamine 6-phosphate ⇌ N-Acetylmannosamine 6-phosphate in the cytosol. N-Acetyl-D-glucosamine 6-phosphate 2-epimerase (EC 5.1.3.9), no gene assigned.

Subsystem: Amino sugar and nucleotide sugar metabolism